One subsystem of EMBL GEMs Acholeplasma oculi, a genome-scale metabolic model of Acholeplasma oculi: 3 reactions and 2 genes.
The model file names no subsystems; reactions are grouped by the subsystem or pathway that their identifiers have in BiGG, VMH, KEGG or MetaCyc, so a group may be only a fragment of its pathway.

1. Glutamine synthetase, EC 6.3.1.2
   ATP + L-Glutamate + Ammonium → ADP + L-Glutamine + H+ + Phosphate  (cytosol)
   Genes: WP_045749022.1

2. Glutamate dehydrogenase  NAD, EC 1.4.1.4
   L-Glutamate + H2O + Nicotinamide adenine dinucleotide → 2-Oxoglutarate + H+ + Nicotinamide adenine dinucleotide - reduced + Ammonium  (cytosol)
   Genes: WP_045749013.1

3. Glutamate dehydrogenase (NADP), EC 1.4.1.4
   L-Glutamate + H2O + Nicotinamide adenine dinucleotide phosphate ⇌ 2-Oxoglutarate + H+ + Nicotinamide adenine dinucleotide phosphate - reduced + Ammonium  (cytosol)
   Genes: WP_045749013.1

Genes: WP_045749022.1, WP_045749013.1

Subsystem: Glutamate metabolism